A KEGG organism pathway
Organism: Lignipirellula cremea (Prokaryotes > Bacteria > Planctomycetota > Lignipirellula)
Derived from the reference map by orthology, which does not show that the pathway is active here.

[Reactions]
- 1-Acyl-sn-glycerol 3-phosphate => Phosphatidate. Phosphatidate + CoA <=> 1-Acyl-sn-glycerol 3-phosphate + Acyl-CoA (R02241, EC 2.3.1.51). Catalysed by 1-acyl-sn-glycerol-3-phosphate acyltransferase: plsC (Pla8534_56670), Pla8534_57660.
- Glycerol => sn-Glycerol 3-phosphate. ATP + Glycerol <=> ADP + sn-Glycerol 3-phosphate (R00847, EC 2.7.1.30). Catalysed by glycerol kinase: glpK (Pla8534_34030).
- D-Glyceraldehyde <=> D-Glycerate. D-Glyceraldehyde + NAD+ + H2O <=> D-Glycerate + NADH + H+ (R01752, EC 1.2.1.3). Catalysed by aldehyde dehydrogenase (NAD+): betB (Pla8534_29270).
- D-Glycerate => 2-Phospho-D-glycerate. D-Glycerate + ATP <=> 2-Phospho-D-glycerate + ADP (R08572, EC 2.7.1.165). Catalysed by glycerate 2-kinase: ttuD (Pla8534_60850).

Name of this pathway: Glycerolipid metabolism - Lignipirellula cremea
KEGG pathway lcre00561
Class: Metabolism > Lipid metabolism
